# Taurine and hypotaurine metabolism - Hirschia baltica
KEGG pathway hba00430
Organism: Hirschia baltica (Prokaryotes > Bacteria > Alphaproteobacteria > Hirschia)
Projected from a reference pathway through KEGG orthologs, so not all of it need apply to this organism.
Class: Metabolism > Metabolism of other amino acids

[Reactions]
  L-Glutamate => 2-Oxoglutarate. L-Glutamate + NAD+ + H2O <=> 2-Oxoglutarate + Ammonia + NADH + H+ (R00243, EC 1.4.1.2). Catalysed by glutamate dehydrogenase: Hbal_2433.
  Taurine => 5-L-Glutamyl-taurine. (5-L-Glutamyl)-peptide + Taurine <=> Peptide + 5-L-Glutamyl-taurine (R01687, EC 2.3.2.2). Catalysed by gamma-glutamyltranspeptidase / glutathione hydrolase: Hbal_0887.
  L-Alanine <=> Pyruvate. L-Alanine + NAD+ + H2O <=> Pyruvate + Ammonia + NADH + H+ (R00396, EC 1.4.1.1). Catalysed by alanine dehydrogenase: Hbal_0634, Hbal_2523.
